EMBL GEMs Intrasporangium oryzae NRRL B 24470: Lipopolysaccharide Biosynthesis / Recycling
Organism: Intrasporangium oryzae NRRL B 24470
4 reactions.
The model file names no subsystems; reactions are grouped by the subsystem or pathway that their identifiers have in BiGG, VMH, KEGG or MetaCyc, so a group may be only a fragment of its pathway.

1. Galactosyltransferase LPS O antigen biosynthesis (OGLT)
   Undecaprenyl phosphate + UDPgalactose -> UMP + Undecaprenyl-diphosphate-galactose  (cytosol)

2. Rhamnosyl transferase LPS O antigen biosynthesis (ORLT)
   DTDP-L-rhamnose + Undecaprenyl-diphosphate-galactose -> DTDP + H+ + Undecaprenyl-diphosphate-galactose-rhamnose  (cytosol)

3. Mannosyl transferase LPS O antigen biosynthesis (OMLT)
   GDP-D-mannose + Undecaprenyl-diphosphate-galactose-rhamnose -> GDP + H+ + Undecaprenyl-diphosphate-galactose-rhamnose-mannose  (cytosol)

4. Abequosyl transferase LPS O antigen biosynthesis (OALT)
   Undecaprenyl-diphosphate-galactose-rhamnose-mannose + CDP-abequose -> CDP + H+ + Undecaprenyl diphosphate galactose-rhamnose-mannose-abequose  (cytosol)